A KEGG organism pathway
Organism: Cinclus cinclus (white-throated dipper) (Eukaryotes > Animals > Birds > Passeriformes)
Projected from a reference pathway through KEGG orthologs, so not all of it need apply to this organism.
Only part of this genome's gene assignments is listed here.

Interactions and regulation (reference wiring, genes placed by orthology):
* VEGFA activates KDR.
* KDR activates SH2D2A, PLCG1/PLCG2/134043655 [PLCG1], SHC2, PTK2, PXN, CDC42, PIK3CB group (PIK3CB, PIK3CA, PIK3CD, PIK3R3, PIK3R2, PIK3R1) and SRC.
* PLCG1/PLCG2/134043655 [PLCG1] activates PPP3CA group (PPP3CA, PPP3CB, PPP3CC, PPP3R1), PLA2G4F group (PLA2G4F, PLA2G4A, 134044908 [PLA2G4], 134045511 [PLA2G4], 134045512 [PLA2G4], 134045545 [PLA2G4], 134045792 [PLA2G4]) and NOS3 via Calcium cation.
* PLCG1/PLCG2/134043655 [PLCG1] activates PRKCA/PRKCB via Diacylglycerol.
* PLCG1/PLCG2/134043655 [PLCG1] binds SH2D2A.
* PRKCA/PRKCB activates RAF1.
* PRKCA/PRKCB activates SPHK1 by phosphorylation.
* SPHK1 acts indirectly on HRAS/KRAS/NRAS.
* HRAS/KRAS/NRAS activates RAF1.
* RAF1 activates MAP2K1/MAP2K2 by phosphorylation.
* MAP2K1/MAP2K2 activates MAPK1 by phosphorylation.
* MAPK1 activates PLA2G4F group.
* PPP3CA group activates NFATC2 by dephosphorylation.
* NFATC2 induces expression of PTGS2.
* SRC activates PIK3CB group.
* PIK3CB group activates RAC1/RAC2/RAC3 and AKT3/AKT1 via Phosphatidylinositol-3,4,5-trisphosphate.
* AKT3/AKT1 activates NOS3 by phosphorylation.
* AKT3/AKT1 inhibits CASP9 by phosphorylation.
* CDC42 activates MAPK11 group (MAPK11, MAPK12, MAPK13, MAPK14).
* MAPK11 group activates MAPKAPK2/MAPKAPK3 by phosphorylation.
* MAPKAPK2/MAPKAPK3 activates HSPB1 by phosphorylation.

Genes:
* PIK3CB (134047620): (RefSeq) phosphatidylinositol 4,5-bisphosphate 3-kinase catalytic subunit beta isoform [K00922; EC 2.7.1.153]
* PIK3CA (134047947): (RefSeq) phosphatidylinositol 4,5-bisphosphate 3-kinase catalytic subunit alpha isoform [K00922; EC 2.7.1.153]
* PIK3CD (134052955): (RefSeq) phosphatidylinositol 4,5-bisphosphate 3-kinase catalytic subunit delta isoform isoform X1 [K00922; EC 2.7.1.153]
* 134043655: 1-phosphatidylinositol 4,5-bisphosphate phosphodiesterase gamma-1-like [K01116; EC 3.1.4.11]
* PLCG1 (134051261): (RefSeq) 1-phosphatidylinositol 4,5-bisphosphate phosphodiesterase gamma-1 [K01116; EC 3.1.4.11]
* PIK3R3 (134046964): phosphoinositide-3-kinase regulatory subunit alpha/beta/delta [K02649]
* PIK3R2 (134054260): phosphoinositide-3-kinase regulatory subunit alpha/beta/delta [K02649]
* PIK3R1 (134057041): phosphoinositide-3-kinase regulatory subunit alpha/beta/delta [K02649]
* PRKCA (134051975): (RefSeq) protein kinase C alpha type isoform X1 [K02677; EC 2.7.11.13]
* HRAS (134044786): GTPase HRas [K02833]
* PPP3CA (134044557): (RefSeq) protein phosphatase 3 catalytic subunit alpha isoform X1 [K04348; EC 3.1.3.16]
* PPP3CB (134046459): (RefSeq) serine/threonine-protein phosphatase 2B catalytic subunit beta isoform isoform X1 [K04348; EC 3.1.3.16]
* PPP3CC (134054802): (RefSeq) serine/threonine-protein phosphatase 2B catalytic subunit gamma isoform isoform X1 [K04348; EC 3.1.3.16]
* RAF1 (134048804): (RefSeq) RAF proto-oncogene serine/threonine-protein kinase isoform X1 [K04366; EC 2.7.11.1]
* MAP2K1 (134049356): (RefSeq) dual specificity mitogen-activated protein kinase kinase 1 [K04368; EC 2.7.12.2]
* MAP2K2 (134054283): (RefSeq) dual specificity mitogen-activated protein kinase kinase 2 isoform X1 [K04369; EC 2.7.12.2]
* MAPK1 (134050762): (RefSeq) mitogen-activated protein kinase 1 [K04371; EC 2.7.11.24]
* RAC1 (134050682): Ras-related C3 botulinum toxin substrate 1 [K04392]
* CDC42 (134052973): cell division control protein 42 [K04393]
* CASP9 (134052946): (RefSeq) caspase-9 [K04399; EC 3.4.22.62]
* MAPK11 (134043034): (RefSeq) mitogen-activated protein kinase 11 [K04441; EC 2.7.11.24]
* MAPK12 (134043510): (RefSeq) mitogen-activated protein kinase 12 isoform X1 [K04441; EC 2.7.11.24]
* MAPK13 (134054227): (RefSeq) mitogen-activated protein kinase 13 isoform X1 [K04441; EC 2.7.11.24]
* MAPK14 (134054228): (RefSeq) mitogen-activated protein kinase 14 isoform X1 [K04441; EC 2.7.11.24]
* MAPKAPK2 (134054057): (RefSeq) MAP kinase-activated protein kinase 2 [K04443; EC 2.7.11.1]
* MAPKAPK3 (134048658): (RefSeq) MAP kinase-activated protein kinase 3 isoform X1 [K04444; EC 2.7.11.1]
* HSPB1 (134052680): heat shock protein beta-1 [K04455]
* AKT3 (134042645): (RefSeq) RAC-gamma serine/threonine-protein kinase [K04456; EC 2.7.11.1]
* AKT1 (134045155): (RefSeq) RAC-alpha serine/threonine-protein kinase [K04456; EC 2.7.11.1]
* SPHK1 (134052033): (RefSeq) sphingosine kinase 1 [K04718; EC 2.7.1.91]
* KDR (134044338): (RefSeq) vascular endothelial growth factor receptor 2 isoform X1 [K05098; EC 2.7.10.1]
* VEGFA (134042112): vascular endothelial growth factor A [K05448]
* SRC (134051552): (RefSeq) proto-oncogene tyrosine-protein kinase Src [K05704; EC 2.7.10.2]
* PTK2 (134043522): (RefSeq) focal adhesion kinase 1 isoform X1 [K05725; EC 2.7.10.2]
* PXN (134050908): paxillin [K05760]
* PLCG2 (134048513): (RefSeq) 1-phosphatidylinositol 4,5-bisphosphate phosphodiesterase gamma-2 isoform X1 [K05859; EC 3.1.4.11]
* PPP3R1 (134042768): serine/threonine-protein phosphatase 2B regulatory subunit [K06268]
* KRAS (134043476): GTPase KRas [K07827]
* NRAS (134054233): GTPase NRas [K07828]
* RAC2 (134043601): Ras-related C3 botulinum toxin substrate 2 [K07860]
* RAC3 (134051953): Ras-related C3 botulinum toxin substrate 3 [K07861]
* SH2D2A (134055328): SH2 domain-containing protein 2A [K08273]
* PTGS2 (134046768): (RefSeq) prostaglandin G/H synthase 2 [K11987; EC 1.14.99.1]
* NOS3 (134044050): (RefSeq) nitric oxide synthase 3 isoform X1 [K13242; EC 1.14.13.39]
* PLA2G4F (134044889): (RefSeq) cytosolic phospholipase A2 zeta [K16342; EC 3.1.1.4]
* 134044908: cytosolic phospholipase A2 epsilon-like [K16342; EC 3.1.1.4]
* 134045511: cytosolic phospholipase A2 epsilon-like [K16342; EC 3.1.1.4]
* 134045512: cytosolic phospholipase A2 epsilon-like [K16342; EC 3.1.1.4]
* 134045545: cytosolic phospholipase A2 epsilon-like [K16342; EC 3.1.1.4]
* 134045792: cytosolic phospholipase A2 beta-like [K16342; EC 3.1.1.4]
* PLA2G4A (134046811): (RefSeq) cytosolic phospholipase A2 isoform X1 [K16342; EC 3.1.1.4]
* NFATC2 (134051192): nuclear factor of activated T-cells, cytoplasmic 2 [K17332]
* SHC2 (134054323): SHC-transforming protein 2 [K17447]
* PRKCB (134050287): (RefSeq) protein kinase C beta type isoform X1 [K19662; EC 2.7.11.13]

The pathway described above: VEGF signaling pathway - Cinclus cinclus (white-throated dipper)
KEGG pathway ccic04370
Class: Environmental Information Processing > Signal transduction

There is now much evidence that VEGFR-2 is the major mediator of VEGF-driven responses in endothelial cells and it is considered to be a crucial signal transducer in both physiologic and pathologic angiogenesis. The binding of VEGF to VEGFR-2 leads to a cascade of different signaling pathways, resulting in the up-regulation of genes involved in mediating the proliferation and migration of endothelial cells and promoting their survival and vascular permeability. For example, the binding of VEGF to VEGFR-2 leads to dimerization of the receptor, followed by intracellular activation of the PLCgamma;PKC-Raf kinase-MEK-mitogen-activated protein kinase (MAPK) pathway and subsequent initiation of DNA synthesis and cell growth, whereas activation of the phosphatidylinositol 3' -kinase (PI3K)-Akt pathway leads to increased endothelial-cell survival. Activation of PI3K, FAK, and p38 MAPK is implicated in cell migration signaling.
